Propanoyl-CoA degradation in Rhabdonatronobacter sediminivivens

Class: Metabolic intermediate metabolism. Proteins placed by automatic annotation (unreviewed entries).

Sub-pathway: succinyl-CoA from propanoyl-CoA
Step 1 of 3: propionyl-CoA carboxylase (EC 6.4.1.3). Genes: HUK65_09735 (A0A7Z0HZQ8)
  propanoyl-CoA + hydrogencarbonate + ATP = (S)-methylmalonyl-CoA + ADP + phosphate + H(+) [RHEA:23720]
